# D-Amino acid metabolism - Staphylococcus saccharolyticus
KEGG pathway ssac00470
Organism: Staphylococcus saccharolyticus (Prokaryotes > Bacteria > Bacilli > Staphylococcus)
The steps and any description are KEGG's general ones. This genome's genes are matched to them by orthology.
Class: Metabolism > Metabolism of other amino acids

Reactions
  D-Ornithine <=> 5-Amino-2-oxopentanoic acid. D-Ornithine + 2-Oxo acid <=> 5-Amino-2-oxopentanoic acid + D-Amino acid (R02459, EC 2.6.1.21). Catalysed by D-alanine transaminase: dat (I6I31_10710).
  D-Arginine <=> 5-Guanidino-2-oxopentanoate. D-Arginine + 2-Oxo acid <=> 5-Guanidino-2-oxopentanoate + D-Amino acid (R02924, EC 2.6.1.21). Catalysed by D-alanine transaminase: dat.
  L-Alanine <=> D-Alanine (R00401, EC 5.1.1.1). Catalysed by alanine racemase: alr (I6I31_00420), I6I31_09070.
  D-Alanine <=> Pyruvate. D-Alanine + 2-Oxoglutarate <=> Pyruvate + D-Glutamate (R01148, EC 2.6.1.21). Catalysed by D-alanine transaminase: dat.
  D-Alanine => D-Alanyl-D-alanine. ATP + 2 D-Alanine <=> ADP + Orthophosphate + D-Alanyl-D-alanine (R01150, EC 6.3.2.4). Catalysed by D-alanine-D-alanine ligase: I6I31_00455.
  D-Alanine <=> Pyruvate. D-Amino acid + Pyruvate <=> 2-Oxo acid + D-Alanine (R01344, EC 2.6.1.21). Catalysed by D-alanine transaminase: dat.
  D-Alanine => O-D-Alanyl-poly(ribitol phosphate). ATP + D-Alanine + Poly(ribitol phosphate) <=> AMP + Diphosphate + O-D-Alanyl-poly(ribitol phosphate) (R02718, EC 6.1.1.13). Catalysed by D-alanine--poly(phosphoribitol) ligase subunit 1: dltA (I6I31_06965); D-alanine--poly(phosphoribitol) ligase subunit 2: dltC (I6I31_06975).
  D-Glutamine => D-Glutamate. D-Glutamine + H2O <=> D-Glutamate + Ammonia (R01579, EC 3.5.1.2). Catalysed by phosphoribosylformylglycinamidine synthase subunit PurQ / glutaminase: purQ (I6I31_07570).
  D-Glutamate => UDP-N-acetylmuramoyl-L-alanyl-D-glutamate. ATP + UDP-N-acetylmuramoyl-L-alanine + D-Glutamate <=> ADP + Orthophosphate + UDP-N-acetylmuramoyl-L-alanyl-D-glutamate (R02783, EC 6.3.2.9). Catalysed by UDP-N-acetylmuramoylalanine--D-glutamate ligase: I6I31_08025.
  L-Glutamate <=> D-Glutamate (R00260, EC 5.1.1.3). Catalysed by glutamate racemase: racE (I6I31_07950).
  L-Ornithine <=> D-Ornithine (R00672, EC 5.1.1.12). Catalysed by ornithine racemase: I6I31_00920.
  D-Phenylalanine <=> Phenylpyruvate. D-Phenylalanine + 2-Oxoglutarate <=> Phenylpyruvate + D-Glutamate (R01582, EC 2.6.1.21). Catalysed by D-alanine transaminase: dat.
  meso-2,6-Diaminoheptanedioate => L-Lysine. meso-2,6-Diaminoheptanedioate <=> L-Lysine + CO2 (R00451, EC 4.1.1.20). Catalysed by diaminopimelate decarboxylase: lysA (I6I31_09075).
  D-Lysine => 6-Amino-2-oxohexanoate. D-Lysine + 2-Oxo acid <=> 6-Amino-2-oxohexanoate + D-Amino acid (R02851, EC 2.6.1.21). Catalysed by D-alanine transaminase: dat.
